Organism: Brachypodium distachyon
Source: MapMan bin assignment (PLAZA 5.0)

Genes assigned to this bin (1):
- Bradi2g56686

MapMan bin: Protein modification > phosphorylation > protein kinase (BUD32)
Identifier: 18.4.9
Parent bin: Protein modification > phosphorylation
